Phospholipid metabolism in Sphingomonas pseudosanguinis

Class: Lipid metabolism. Proteins placed by automatic annotation (unreviewed entries).

Member: acyl phosphate:glycerol-3-phosphate acyltransferase (EC 2.3.1.275). Genes: plsY (GGR48_000234, A0A7W6F1K4)
  an acyl phosphate + sn-glycerol 3-phosphate = a 1-acyl-sn-glycero-3-phosphate + phosphate [RHEA:34075]
Member: phosphate acyltransferase (EC 2.3.1.274). Genes: plsX (GGR48_001809, A0A7W6A9Y1)
  a fatty acyl-[ACP] + phosphate = an acyl phosphate + holo-[ACP] [RHEA:42292]
